Organism: Roseivirga pacifica. Proteins placed by automatic annotation (unreviewed entries).

Sub-pathway: 2-amino-4-hydroxy-6-hydroxymethyl-7,8-dihydropteridine diphosphate from 7,8-dihydroneopterin triphosphate
Step 3 of 4: dihydroneopterin aldolase (EC 4.1.2.25). Genes: SAMN05216290_1635 (A0A1I0P0J5)
  7,8-dihydroneopterin = 6-hydroxymethyl-7,8-dihydropterin + glycolaldehyde [RHEA:10540]

Sub-pathway: 5,6,7,8-tetrahydrofolate from 7,8-dihydrofolate
Step 1 of 1: dihydrofolate reductase (EC 1.5.1.3). Genes: SAMN05216290_3668 (A0A1I0RJB2)
  (6S)-5,6,7,8-tetrahydrofolate + NADP(+) = 7,8-dihydrofolate + NADPH + H(+) [RHEA:15009]

Not placed at a step:
Other members. Genes: SAMN05216290_3815 (A0A1I0RM87)

Pathway: tetrahydrofolate biosynthesis (cofactor biosynthesis) in Roseivirga pacifica.
